Pathway: Inositol phosphate metabolism - Acinetobacter vivianii
KEGG pathway aviv00562
Organism: Acinetobacter vivianii (Prokaryotes > Bacteria > other Gammaproteobacteria > Acinetobacter)
Genes are placed on KEGG's reference pathway by orthology. The organism may not use every step.
Class: Metabolism > Carbohydrate metabolism

Reactions
1D-myo-Inositol 3-phosphate => myo-Inositol. 1D-myo-Inositol 3-phosphate + H2O <=> myo-Inositol + Orthophosphate (R01187, EC 3.1.3.25). Catalysed by myo-inositol-1(or 4)-monophosphatase: LF296_01895.
1-Phosphatidyl-D-myo-inositol => Inositol 1-phosphate. 1-Phosphatidyl-D-myo-inositol + H2O <=> Inositol 1-phosphate + 1,2-Diacyl-sn-glycerol (R03332, EC 3.1.4.3). Catalysed by phospholipase C: LF296_18140.
Inositol 1-phosphate => myo-Inositol. Inositol 1-phosphate + H2O <=> myo-Inositol + Orthophosphate (R01185, EC 3.1.3.25). Catalysed by myo-inositol-1(or 4)-monophosphatase: LF296_01895.
myo-Inositol 4-phosphate => myo-Inositol. myo-Inositol 4-phosphate + H2O <=> myo-Inositol + Orthophosphate (R01186, EC 3.1.3.25). Catalysed by myo-inositol-1(or 4)-monophosphatase: LF296_01895.
